Phospholipid metabolism in Agrobacterium deltaense NCPPB 1641

Class: Lipid metabolism. Proteins placed by automatic annotation (unreviewed entries).

Member: acyl phosphate:glycerol-3-phosphate acyltransferase (EC 2.3.1.275). Genes: plsY (AGR7A_Cc210047, A0A1S7TLK5)
  an acyl phosphate + sn-glycerol 3-phosphate = a 1-acyl-sn-glycero-3-phosphate + phosphate [RHEA:34075]
Member: phosphate acyltransferase (EC 2.3.1.274). Genes: plsX (AGR7A_Cc210174, A0A1S7TM35)
  a fatty acyl-[ACP] + phosphate = an acyl phosphate + holo-[ACP] [RHEA:42292]
